A KEGG organism pathway
Organism: Symphalangus syndactylus (siamang) (Eukaryotes > Animals > Mammals > Primates)
Projected from a reference pathway through KEGG orthologs, so not all of it need apply to this organism.

Reactions:
Naphthalene => (1S,2R)-Naphthalene 1,2-oxide + (1R,2S)-Naphthalene 1,2-oxide. Naphthalene + NADPH + Oxygen + H+ <=> (1R,2S)-Naphthalene 1,2-oxide + NADP+ + H2O (R07000, EC 1.14.14.1, 1.14.14.-). Catalysed by cytochrome P450 family 1 subfamily A1: CYP1A1 (129482256); cytochrome P450 family 1 subfamily A2: CYP1A2 (129482258); cytochrome P450 family 2 subfamily E1: CYP2E1 (129463845); cytochrome P450 family 2 subfamily F: 129466789; cytochrome P450 family 2 subfamily S1: CYP2S1 (129465989); cytochrome P450 family 3 subfamily A4: 129489604; cytochrome P450 family 2 subfamily B6: CYP2B6 (129466954).
(1R,2S)-Naphthalene 1,2-oxide => (1R)-Hydroxy-(2R)-glutathionyl-1,2-dihydronaphthalene. (1R,2S)-Naphthalene 1,2-oxide + Glutathione <=> (1R)-Hydroxy-(2R)-glutathionyl-1,2-dihydronaphthalene (R07002, EC 2.5.1.18). Catalysed by prostaglandin-H2 D-isomerase / glutathione transferase: HPGDS (129492117); glutathione S-transferase kappa 1: GSTK1 (129485133); glutathione S-transferase P: GSTP1 (129478604).
(1R,2S)-Naphthalene 1,2-oxide => 1,2-Dihydronaphthalene-1,2-diol. (1R,2S)-Naphthalene 1,2-oxide + H2O <=> 1,2-Dihydronaphthalene-1,2-diol (R07013, EC 3.3.2.9). Catalysed by microsomal epoxide hydrolase: EPHX1 (129458456).
1,2-Dihydronaphthalene-1,2-diol => Naphthalene-1,2-diol. 1,2-Dihydronaphthalene-1,2-diol + NADP+ <=> Naphthalene-1,2-diol + NADPH + H+ (R07015, EC 1.3.1.20). Catalysed by dihydrodiol dehydrogenase / D-xylose 1-dehydrogenase (NADP): DHDH (129460402); 20alpha/3alpha-hydroxysteroid dehydrogenase / dihydrodiol dehydrogenase: 129491830.
(1S,2R)-Naphthalene 1,2-oxide => (1R)-Glutathionyl-(2R)-hydroxy-1,2-dihydronaphthalene. (1S,2R)-Naphthalene 1,2-oxide + Glutathione <=> (1R)-Glutathionyl-(2R)-hydroxy-1,2-dihydronaphthalene (R07003, EC 2.5.1.18). Catalysed by prostaglandin-H2 D-isomerase / glutathione transferase: HPGDS; glutathione S-transferase kappa 1: GSTK1; glutathione S-transferase P: GSTP1.
(1S,2R)-Naphthalene 1,2-oxide => (1S)-Hydroxy-(2S)-glutathionyl-1,2-dihydronaphthalene. (1S,2R)-Naphthalene 1,2-oxide + Glutathione <=> (1S)-Hydroxy-(2S)-glutathionyl-1,2-dihydronaphthalene (R07004, EC 2.5.1.18). Catalysed by prostaglandin-H2 D-isomerase / glutathione transferase: HPGDS; glutathione S-transferase kappa 1: GSTK1; glutathione S-transferase P: GSTP1.
(1S,2R)-Naphthalene 1,2-oxide => 1,2-Dihydronaphthalene-1,2-diol. (1S,2R)-Naphthalene 1,2-oxide + H2O <=> 1,2-Dihydronaphthalene-1,2-diol (R07014, EC 3.3.2.9). Catalysed by microsomal epoxide hydrolase: EPHX1.
Naphthalene => (1S,2R)-Naphthalene 1,2-oxide + (1R,2S)-Naphthalene 1,2-oxide. Naphthalene + NADPH + Oxygen + H+ <=> (1S,2R)-Naphthalene 1,2-oxide + NADP+ + H2O (R07001, EC 1.14.14.1, 1.14.14.-). Catalysed by cytochrome P450 family 1 subfamily A1: CYP1A1; cytochrome P450 family 1 subfamily A2: CYP1A2; cytochrome P450 family 2 subfamily E1: CYP2E1; cytochrome P450 family 2 subfamily F: 129466789; cytochrome P450 family 2 subfamily S1: CYP2S1; cytochrome P450 family 3 subfamily A4: 129489604.
1-Nitronaphthalene => 1-Nitronaphthalene-5,6-oxide + 1-Nitronaphthalene-7,8-oxide. 1-Nitronaphthalene + NADPH + Oxygen + H+ <=> 1-Nitronaphthalene-7,8-oxide + NADP+ + H2O (R07021, EC 1.14.14.1, 1.14.14.-). Catalysed by cytochrome P450 family 1 subfamily A1: CYP1A1; cytochrome P450 family 1 subfamily A2: CYP1A2; cytochrome P450 family 2 subfamily E1: CYP2E1.
1-Nitronaphthalene-7,8-oxide => 1-Nitro-7-hydroxy-8-glutathionyl-7,8-dihydronaphthalene. 1-Nitronaphthalene-7,8-oxide + Glutathione <=> 1-Nitro-7-hydroxy-8-glutathionyl-7,8-dihydronaphthalene (R07023, EC 2.5.1.18). Catalysed by prostaglandin-H2 D-isomerase / glutathione transferase: HPGDS; glutathione S-transferase kappa 1: GSTK1; glutathione S-transferase P: GSTP1.
1-Nitronaphthalene-7,8-oxide => 1-Nitro-7-glutathionyl-8-hydroxy-7,8-dihydronaphthalene. 1-Nitronaphthalene-7,8-oxide + Glutathione <=> 1-Nitro-7-glutathionyl-8-hydroxy-7,8-dihydronaphthalene (R07024, EC 2.5.1.18). Catalysed by prostaglandin-H2 D-isomerase / glutathione transferase: HPGDS; glutathione S-transferase kappa 1: GSTK1; glutathione S-transferase P: GSTP1.
1-Nitronaphthalene-5,6-oxide => 1-Nitro-5-hydroxy-6-glutathionyl-5,6-dihydronaphthalene. 1-Nitronaphthalene-5,6-oxide + Glutathione <=> 1-Nitro-5-hydroxy-6-glutathionyl-5,6-dihydronaphthalene (R07025, EC 2.5.1.18). Catalysed by prostaglandin-H2 D-isomerase / glutathione transferase: HPGDS; glutathione S-transferase kappa 1: GSTK1; glutathione S-transferase P: GSTP1.
1-Nitronaphthalene-5,6-oxide => 1-Nitro-5-glutathionyl-6-hydroxy-5,6-dihydronaphthalene. 1-Nitronaphthalene-5,6-oxide + Glutathione <=> 1-Nitro-5-glutathionyl-6-hydroxy-5,6-dihydronaphthalene (R07026, EC 2.5.1.18). Catalysed by prostaglandin-H2 D-isomerase / glutathione transferase: HPGDS; glutathione S-transferase kappa 1: GSTK1; glutathione S-transferase P: GSTP1.
1-Nitronaphthalene-5,6-oxide => 1-Nitro-5,6-dihydroxy-dihydronaphthalene. 1-Nitronaphthalene-5,6-oxide + H2O <=> 1-Nitro-5,6-dihydroxy-dihydronaphthalene (R07027, EC 3.3.2.9). Catalysed by microsomal epoxide hydrolase: EPHX1.
1-Nitronaphthalene => 1-Nitronaphthalene-5,6-oxide + 1-Nitronaphthalene-7,8-oxide. 1-Nitronaphthalene + NADPH + Oxygen + H+ <=> 1-Nitronaphthalene-5,6-oxide + NADP+ + H2O (R07022, EC 1.14.14.1, 1.14.14.-). Catalysed by cytochrome P450 family 1 subfamily A1: CYP1A1; cytochrome P450 family 1 subfamily A2: CYP1A2; cytochrome P450 family 2 subfamily E1: CYP2E1.
Bromobenzene => Bromobenzene-3,4-oxide. Bromobenzene + NADPH + Oxygen + H+ <=> Bromobenzene-3,4-oxide + NADP+ + H2O (R07066, EC 1.14.14.-). Catalysed by cytochrome P450 family 2 subfamily E1: CYP2E1.
Bromobenzene-3,4-oxide => 3,4-Dihydro-3-hydroxy-4-S-glutathionyl bromobenzene. Bromobenzene-3,4-oxide + Glutathione <=> 3,4-Dihydro-3-hydroxy-4-S-glutathionyl bromobenzene (R07069, EC 2.5.1.18). Catalysed by prostaglandin-H2 D-isomerase / glutathione transferase: HPGDS; glutathione S-transferase kappa 1: GSTK1; glutathione S-transferase P: GSTP1.
Bromobenzene-3,4-oxide => Bromobenzene-3,4-dihydrodiol. Bromobenzene-3,4-oxide + H2O <=> Bromobenzene-3,4-dihydrodiol (R07071, EC 3.3.2.9). Catalysed by microsomal epoxide hydrolase: EPHX1.
4-Bromophenol => 4-Bromophenol-2,3-epoxide. 4-Bromophenol + NADPH + Oxygen + H+ <=> 4-Bromophenol-2,3-epoxide + NADP+ + H2O (R07075, EC 1.14.14.-). Catalysed by cytochrome P450 family 2 subfamily E1: CYP2E1.
Bromobenzene => Bromobenzene-2,3-oxide. Bromobenzene + NADPH + Oxygen + H+ <=> Bromobenzene-2,3-oxide + NADP+ + H2O (R07068, EC 1.14.14.-). Catalysed by cytochrome P450 family 2 subfamily E1: CYP2E1.
Bromobenzene-2,3-oxide => 2,3-Dihydro-2-S-glutathionyl-3-hydroxy bromobenzene. Bromobenzene-2,3-oxide + Glutathione <=> 2,3-Dihydro-2-S-glutathionyl-3-hydroxy bromobenzene (R07070, EC 2.5.1.18). Catalysed by prostaglandin-H2 D-isomerase / glutathione transferase: HPGDS; glutathione S-transferase kappa 1: GSTK1; glutathione S-transferase P: GSTP1.
Bromobenzene-2,3-oxide => Bromobenzene-2,3-dihydrodiol. Bromobenzene-2,3-oxide + H2O <=> Bromobenzene-2,3-dihydrodiol (R07072, EC 3.3.2.9). Catalysed by microsomal epoxide hydrolase: EPHX1.
Benzo[a]pyrene => Benzo[a]pyrene-4,5-oxide + Benzo[a]pyrene-9,10-oxide + Benzo[a]pyrene-7,8-oxide. Benzo[a]pyrene + NADPH + Oxygen + H+ <=> Benzo[a]pyrene-9,10-oxide + NADP+ + H2O (R07079, EC 1.14.14.1, 1.14.14.-). Catalysed by cytochrome P450 family 1 subfamily A1: CYP1A1; cytochrome P450 family 1 subfamily B1: CYP1B1 (129461983); cytochrome P450 family 3 subfamily A4: 129489604; cytochrome P450 family 2 subfamily C9: 129468897.
Benzo[a]pyrene-7,8-oxide => Benzo[a]pyrene-7,8-dihydrodiol. Benzo[a]pyrene-7,8-oxide + H2O <=> Benzo[a]pyrene-7,8-dihydrodiol (R07082, EC 3.3.2.9). Catalysed by microsomal epoxide hydrolase: EPHX1.
Benzo[a]pyrene-7,8-dihydrodiol => 7,8-Dihydro-7-hydroxy-8-S-glutathionyl-benzo[a]pyrene. Benzo[a]pyrene-7,8-dihydrodiol + Glutathione <=> 7,8-Dihydro-7-hydroxy-8-S-glutathionyl-benzo[a]pyrene + H2O (R07084, EC 2.5.1.18). Catalysed by prostaglandin-H2 D-isomerase / glutathione transferase: HPGDS; glutathione S-transferase kappa 1: GSTK1; glutathione S-transferase P: GSTP1.
Benzo[a]pyrene-7,8-dihydrodiol => Benzo[a]pyrene-7,8-dihydrodiol-9,10-oxide. Benzo[a]pyrene-7,8-dihydrodiol + NADPH + Oxygen + H+ <=> Benzo[a]pyrene-7,8-dihydrodiol-9,10-oxide + NADP+ + H2O (R07085, EC 1.14.14.1, 1.14.14.-). Catalysed by cytochrome P450 family 1 subfamily A1: CYP1A1; cytochrome P450 family 1 subfamily B1: CYP1B1; cytochrome P450 family 3 subfamily A4: 129489604; cytochrome P450 family 2 subfamily C9: 129468897.
9-Hydroxybenzo[a]pyrene => 9-Hydroxybenzo[a]pyrene-4,5-oxide. 9-Hydroxybenzo[a]pyrene + NADPH + Oxygen + H+ <=> 9-Hydroxybenzo[a]pyrene-4,5-oxide + NADP+ + H2O (R07087, EC 1.14.14.1, 1.14.14.-). Catalysed by cytochrome P450 family 1 subfamily A1: CYP1A1; cytochrome P450 family 1 subfamily B1: CYP1B1; cytochrome P450 family 3 subfamily A4: 129489604; cytochrome P450 family 2 subfamily C9: 129468897.
Benzo[a]pyrene-4,5-oxide => 4,5-Dihydro-4-hydroxy-5-S-glutathionyl-benzo[a]pyrene. Benzo[a]pyrene-4,5-oxide + Glutathione <=> 4,5-Dihydro-4-hydroxy-5-S-glutathionyl-benzo[a]pyrene (R07083, EC 2.5.1.18). Catalysed by prostaglandin-H2 D-isomerase / glutathione transferase: HPGDS; glutathione S-transferase kappa 1: GSTK1; glutathione S-transferase P: GSTP1.
Benzo[a]pyrene => Benzo[a]pyrene-4,5-oxide + Benzo[a]pyrene-9,10-oxide + Benzo[a]pyrene-7,8-oxide. Benzo[a]pyrene + NADPH + Oxygen + H+ <=> Benzo[a]pyrene-7,8-oxide + NADP+ + H2O (R07080, EC 1.14.14.1, 1.14.14.-). Catalysed by cytochrome P450 family 1 subfamily A1: CYP1A1; cytochrome P450 family 1 subfamily B1: CYP1B1; cytochrome P450 family 3 subfamily A4: 129489604; cytochrome P450 family 2 subfamily C9: 129468897.
Benzo[a]pyrene => Benzo[a]pyrene-4,5-oxide + Benzo[a]pyrene-9,10-oxide + Benzo[a]pyrene-7,8-oxide. Benzo[a]pyrene + NADPH + Oxygen + H+ <=> Benzo[a]pyrene-4,5-oxide + NADP+ + H2O (R07081, EC 1.14.14.1, 1.14.14.-). Catalysed by cytochrome P450 family 1 subfamily A1: CYP1A1; cytochrome P450 family 1 subfamily B1: CYP1B1; cytochrome P450 family 3 subfamily A4: 129489604; cytochrome P450 family 2 subfamily C9: 129468897.
1,1-Dichloroethylene => 2,2-Dichloroacetaldehyde. 1,1-Dichloroethylene + NADPH + Oxygen + H+ <=> 2,2-Dichloroacetaldehyde + NADP+ + H2O (R07088, EC 1.14.14.-). Catalysed by cytochrome P450 family 2 subfamily E1: CYP2E1.
2,2-Dichloroacetaldehyde => S-(2,2-Dichloro-1-hydroxy)ethyl glutathione. 2,2-Dichloroacetaldehyde + Glutathione <=> S-(2,2-Dichloro-1-hydroxy)ethyl glutathione (R07091, EC 2.5.1.18). Catalysed by prostaglandin-H2 D-isomerase / glutathione transferase: HPGDS; glutathione S-transferase kappa 1: GSTK1; glutathione S-transferase P: GSTP1.
1,1-Dichloroethylene => 1,1-Dichloroethylene epoxide. 1,1-Dichloroethylene + NADPH + Oxygen + H+ <=> 1,1-Dichloroethylene epoxide + NADP+ + H2O (R07089, EC 1.14.14.-). Catalysed by cytochrome P450 family 2 subfamily E1: CYP2E1.
1,1-Dichloroethylene epoxide => 2-(S-Glutathionyl)acetyl chloride. 1,1-Dichloroethylene epoxide + Glutathione <=> 2-(S-Glutathionyl)acetyl chloride + Hydrochloric acid (R07092, EC 2.5.1.18). Catalysed by prostaglandin-H2 D-isomerase / glutathione transferase: HPGDS; glutathione S-transferase kappa 1: GSTK1; glutathione S-transferase P: GSTP1.
2-(S-Glutathionyl)acetyl chloride => 2-(S-Glutathionyl)acetyl glutathione. 2-(S-Glutathionyl)acetyl chloride + Glutathione <=> 2-(S-Glutathionyl)acetyl glutathione + Hydrochloric acid (R07094, EC 2.5.1.18). Catalysed by prostaglandin-H2 D-isomerase / glutathione transferase: HPGDS; glutathione S-transferase kappa 1: GSTK1; glutathione S-transferase P: GSTP1.
1,1-Dichloroethylene => Chloroacetyl chloride. 1,1-Dichloroethylene + NADPH + Oxygen + H+ <=> Chloroacetyl chloride + NADP+ + H2O (R07090, EC 1.14.14.-). Catalysed by cytochrome P450 family 2 subfamily E1: CYP2E1.
Chloroacetyl chloride => S-(2-Chloroacetyl)glutathione. Chloroacetyl chloride + Glutathione <=> S-(2-Chloroacetyl)glutathione + Hydrochloric acid (R07093, EC 2.5.1.18). Catalysed by prostaglandin-H2 D-isomerase / glutathione transferase: HPGDS; glutathione S-transferase kappa 1: GSTK1; glutathione S-transferase P: GSTP1.
Trichloroethene => TCE epoxide. Trichloroethene + NADPH + Oxygen + H+ <=> TCE epoxide + NADP+ + H2O (R07098, EC 1.14.14.1, 1.14.14.-). Catalysed by cytochrome P450 family 1 subfamily A1: CYP1A1; cytochrome P450 family 1 subfamily A2: CYP1A2; cytochrome P450 family 2 subfamily E1: CYP2E1.
Trichloroethene <=> Chloral. Trichloroethene + NADPH + Oxygen + H+ <=> Chloral + NADP+ + H2O (R07099, EC 1.14.14.1, 1.14.14.-). Catalysed by cytochrome P450 family 1 subfamily A1: CYP1A1; cytochrome P450 family 1 subfamily A2: CYP1A2; cytochrome P450 family 2 subfamily E1: CYP2E1.
Chloral hydrate => Trichloroacetate. Chloral hydrate + NAD+ <=> Trichloroacetate + NADH + H+ (R07104, EC 1.2.1.5). Catalysed by aldehyde dehydrogenase (NAD(P)+): ALDH3A1 (129462866), ALDH3B1 (129478663), ALDH3B2 (129478708).
Chloral hydrate => Trichloroethanol. Chloral hydrate + NADH + H+ <=> Trichloroethanol + NAD+ + H2O (R07105, EC 1.1.1.1). Catalysed by S-(hydroxymethyl)glutathione dehydrogenase / alcohol dehydrogenase: ADH5 (129492091); alcohol dehydrogenase 1/7: ADH7 (129492082), 129492085, 129492086, ADH1B (129492092); alcohol dehydrogenase 6: ADH6 (129492087); alcohol dehydrogenase 4: ADH4 (129492084).
Trichloroethanol <=> Trichloroethanol glucuronide. Trichloroethanol + UDP-glucuronate <=> Trichloroethanol glucuronide + UDP (R07106, EC 2.4.1.17). Catalysed by glucuronosyltransferase: 129485660, UGT1A6 (129488607), 129488610, 129488831, 129491740, 129491742, 129491743, 129491744, 129492285, 129492287, 129492288, 129492290, 134731275.
Trichloroethanol => Trichloroacetate. Trichloroethanol + 2 NADPH + 2 Oxygen + 2 H+ <=> Trichloroacetate + 2 NADP+ + 3 H2O (R07107, EC 1.14.14.-). Catalysed by cytochrome P450 family 2 subfamily E1: CYP2E1.
Trichloroethene => S-(1,2-Dichlorovinyl)glutathione. Trichloroethene + Glutathione <=> S-(1,2-Dichlorovinyl)glutathione + Hydrochloric acid (R07100, EC 2.5.1.18). Catalysed by prostaglandin-H2 D-isomerase / glutathione transferase: HPGDS; glutathione S-transferase kappa 1: GSTK1; glutathione S-transferase P: GSTP1.
1,2-Dibromoethane => 2-Bromoacetaldehyde. 1,2-Dibromoethane + NADPH + Oxygen + H+ <=> 2-Bromoacetaldehyde + NADP+ + H2O + Hydrobromic acid (R07112, EC 1.14.14.-). Catalysed by cytochrome P450 family 2 subfamily E1: CYP2E1.
2-Bromoacetaldehyde => S-(Formylmethyl)glutathione. 2-Bromoacetaldehyde + Glutathione <=> S-(Formylmethyl)glutathione + Hydrobromic acid (R07116, EC 2.5.1.18). Catalysed by prostaglandin-H2 D-isomerase / glutathione transferase: HPGDS; glutathione S-transferase kappa 1: GSTK1; glutathione S-transferase P: GSTP1.
1,2-Dibromoethane => Glutathione episulfonium ion. 1,2-Dibromoethane + Glutathione + H+ <=> Glutathione episulfonium ion + 2 Hydrobromic acid (R07113, EC 2.5.1.18). Catalysed by prostaglandin-H2 D-isomerase / glutathione transferase: HPGDS; glutathione S-transferase kappa 1: GSTK1; glutathione S-transferase P: GSTP1.
Aflatoxin B1 => Aflatoxin Q1. Aflatoxin B1 + Oxygen + NADPH + H+ <=> Aflatoxin Q1 + H2O + NADP+ (R09404, EC 1.14.14.1, 1.14.14.-). Catalysed by cytochrome P450 family 3 subfamily A4: 129489604; cytochrome P450 family 3 subfamily A5: 129489601.
Aflatoxin B1 => Aflatoxin M1. Aflatoxin B1 + Oxygen + NADPH + H+ <=> Aflatoxin M1 + H2O + NADP+ (R09405, EC 1.14.14.1). Catalysed by cytochrome P450 family 1 subfamily A2: CYP1A2.
Aflatoxin M1 => Aflatoxin-M1-8,9-epoxide. Aflatoxin M1 + Oxygen + NADPH + H+ <=> Aflatoxin-M1-8,9-epoxide + H2O + NADP+ (R09406, EC 1.14.14.1). Catalysed by cytochrome P450 family 2 subfamily A13: 129466953.
Aflatoxin B1 => Aflatoxin B1-endo-8,9-epoxide. Aflatoxin B1 + Oxygen + NADPH + H+ <=> Aflatoxin B1-endo-8,9-epoxide + H2O + NADP+ (R09407, EC 1.14.14.1). Catalysed by cytochrome P450 family 1 subfamily A2: CYP1A2.
Aflatoxin B1 => Aflatoxin B1-exo-8,9-epoxide. Aflatoxin B1 + Oxygen + NADPH + H+ <=> Aflatoxin B1-exo-8,9-epoxide + H2O + NADP+ (R09408, EC 1.14.14.1, 1.14.14.-). Catalysed by cytochrome P450 family 1 subfamily A2: CYP1A2; cytochrome P450 family 2 subfamily A13: 129466953; cytochrome P450 family 3 subfamily A4: 129489604; cytochrome P450 family 3 subfamily A5: 129489601.
Aflatoxin B1-exo-8,9-epoxide => Aflatoxin B1exo-8,9-epoxide-GSH. Aflatoxin B1-exo-8,9-epoxide + Glutathione <=> Aflatoxin B1exo-8,9-epoxide-GSH (R09409, EC 2.5.1.18). Catalysed by prostaglandin-H2 D-isomerase / glutathione transferase: HPGDS; glutathione S-transferase kappa 1: GSTK1; glutathione S-transferase P: GSTP1.
Aflatoxin B1-exo-8,9-epoxide => Aflatoxin B1 diol. Aflatoxin B1-exo-8,9-epoxide + H2O <=> Aflatoxin B1 diol (R09410, EC 3.3.2.9). Catalysed by microsomal epoxide hydrolase: EPHX1.
Aflatoxin B1 dialdehyde <=> 1,2,3,4-Tetrahydro-alpha,7-dihydroxy-beta-(hydroxymethyl)-9-methoxy-3,4-dioxocyclopenta[c][1]benzopyran-6-propanal (R09412). Catalysed by aflatoxin B1 aldehyde reductase: 129472544, AKR7A2 (129472550), 134734169.
1,2,3,4-Tetrahydro-alpha,7-dihydroxy-beta-(hydroxymethyl)-9-methoxy-3,4-dioxocyclopenta[c][1]benzopyran-6-propanal <=> 6-[2,3-Dihydroxy-1-(hydroxymethyl)propyl]-1,2-dihydro-7-hydroxy-9-methoxy-cyclopenta[c][1]benzopyran-3,4-dione (R09414). Catalysed by aflatoxin B1 aldehyde reductase: 129472544, AKR7A2, 134734169.
Aflatoxin B1 dialdehyde <=> alpha-(1,2-Dihydroxyethyl)-1,2,3,4-tetrahydro-7-hydroxy-9-methoxy-3,4-dioxocyclopenta[c][1]benzopyran-6-acetaldehyde (R09413). Catalysed by aflatoxin B1 aldehyde reductase: 129472544, AKR7A2, 134734169.
alpha-(1,2-Dihydroxyethyl)-1,2,3,4-tetrahydro-7-hydroxy-9-methoxy-3,4-dioxocyclopenta[c][1]benzopyran-6-acetaldehyde <=> 6-[2,3-Dihydroxy-1-(hydroxymethyl)propyl]-1,2-dihydro-7-hydroxy-9-methoxy-cyclopenta[c][1]benzopyran-3,4-dione (R09415). Catalysed by aflatoxin B1 aldehyde reductase: 129472544, AKR7A2, 134734169.
7,12-Dimethylbenz[a]anthracene => 1a,11b-Dihydro-4,9-dimethylbenz[a]anthra[3,4-b]oxirene. 7,12-Dimethylbenz[a]anthracene + Oxygen + NADPH + H+ <=> 1a,11b-Dihydro-4,9-dimethylbenz[a]anthra[3,4-b]oxirene + H2O + NADP+ (R09416, EC 1.14.14.1). Catalysed by cytochrome P450 family 1 subfamily B1: CYP1B1.
1a,11b-Dihydro-4,9-dimethylbenz[a]anthra[3,4-b]oxirene => trans-3,4-Dihydro-3,4-dihydroxy-7,12-dimethylbenz[a]anthracene. 1a,11b-Dihydro-4,9-dimethylbenz[a]anthra[3,4-b]oxirene + H2O <=> trans-3,4-Dihydro-3,4-dihydroxy-7,12-dimethylbenz[a]anthracene (R09417, EC 3.3.2.9). Catalysed by microsomal epoxide hydrolase: EPHX1.
trans-3,4-Dihydro-3,4-dihydroxy-7,12-dimethylbenz[a]anthracene => (1aalpha,2beta,3alpha,11calpha)-1a,2,3,11c-Tetrahydro-6,11-dimethylbenzo[6,7]phenanthro[3,4-b]oxirene-2,3-diol. trans-3,4-Dihydro-3,4-dihydroxy-7,12-dimethylbenz[a]anthracene + Oxygen + NADPH + H+ <=> (1aalpha,2beta,3alpha,11calpha)-1a,2,3,11c-Tetrahydro-6,11-dimethylbenzo[6,7]phenanthro[3,4-b]oxirene-2,3-diol + H2O + NADP+ (R09418, EC 1.14.14.1). Catalysed by cytochrome P450 family 1 subfamily A1: CYP1A1; cytochrome P450 family 1 subfamily B1: CYP1B1.
4-(N-Nitrosomethylamino)-1-(3-pyridyl)-1-butanone => 4-(Methylnitrosamino)-1-(3-pyridyl)-1-butanol. 4-(N-Nitrosomethylamino)-1-(3-pyridyl)-1-butanone + NADPH + H+ <=> 4-(Methylnitrosamino)-1-(3-pyridyl)-1-butanol + NADP+ (R09420, EC 1.1.1.146, 1.1.1.184, 1.3.1.20). Catalysed by carbonyl reductase 1: CBR1 (129482972); carbonyl reductase 3: CBR3 (129482974); 20alpha/3alpha-hydroxysteroid dehydrogenase / dihydrodiol dehydrogenase: 129491830; corticosteroid 11-beta-dehydrogenase isozyme 1: HSD11B1 (129458855).
4-(Methylnitrosamino)-1-(3-pyridyl)-1-butanol => 1-(Methylnitrosoamino)-4-(3-pyridinyl)-1,4-butanediol. 4-(Methylnitrosamino)-1-(3-pyridyl)-1-butanol + Oxygen + NADPH + H+ <=> 1-(Methylnitrosoamino)-4-(3-pyridinyl)-1,4-butanediol + H2O + NADP+ (R09424, EC 1.14.14.1). Catalysed by cytochrome P450 family 2 subfamily A13: 129466953.
4-(Methylnitrosamino)-1-(3-pyridyl)-1-butanol => alpha-[3-[(Hydroxymethyl)nitrosoamino]propyl]-3-pyridinemethanol. 4-(Methylnitrosamino)-1-(3-pyridyl)-1-butanol + Oxygen + NADPH + H+ <=> alpha-[3-[(Hydroxymethyl)nitrosoamino]propyl]-3-pyridinemethanol + H2O + NADP+ (R09425, EC 1.14.14.1). Catalysed by cytochrome P450 family 2 subfamily A13: 129466953.
Links 4-(Methylnitrosamino)-1-(3-pyridyl)-1-butanol and 4-(Methylnitrosamino)-1-(3-pyridyl)-1-butanol glucuronide. 4-(Methylnitrosamino)-1-(3-pyridyl)-1-butanol + UDP-glucuronate <=> 4-(Methylnitrosamino)-1-(3-pyridyl)-1-butanol glucuronide + UDP (R09426, EC 2.4.1.17). Catalysed by glucuronosyltransferase: 129485660, UGT1A6, 129488610, 129488831, 129491740, 129491742, 129491743, 129491744, 129492285, 129492287, 129492288, 129492290, 134731275.
Links 4-(Methylnitrosamino)-1-(3-pyridyl)-1-butanol and NNAL-N-glucuronide. 4-(Methylnitrosamino)-1-(3-pyridyl)-1-butanol + UDP-glucuronate <=> NNAL-N-glucuronide + UDP (R09427, EC 2.4.1.17). Catalysed by glucuronosyltransferase: 129485660, UGT1A6, 129488610, 129488831, 129491740, 129491742, 129491743, 129491744, 129492285, 129492287, 129492288, 129492290, 134731275.
4-(N-Nitrosomethylamino)-1-(3-pyridyl)-1-butanone => 4-[(Hydroxymethyl)nitrosoamino]-1-(3-pyridinyl)-1-butanone. 4-(N-Nitrosomethylamino)-1-(3-pyridyl)-1-butanone + Oxygen + NADPH + H+ <=> 4-[(Hydroxymethyl)nitrosoamino]-1-(3-pyridinyl)-1-butanone + H2O + NADP+ (R09421, EC 1.14.14.1, 1.14.14.-). Catalysed by cytochrome P450 family 2 subfamily E1: CYP2E1; cytochrome P450 family 2 subfamily A13: 129466953; cytochrome P450 family 2 subfamily D6: 129467430, CYP2D6 (129468045), 129468047.
4-(N-Nitrosomethylamino)-1-(3-pyridyl)-1-butanone => 4-Hydroxy-4-(methylnitrosoamino)-1-(3-pyridinyl)-1-butanone. 4-(N-Nitrosomethylamino)-1-(3-pyridyl)-1-butanone + Oxygen + NADPH + H+ <=> 4-Hydroxy-4-(methylnitrosoamino)-1-(3-pyridinyl)-1-butanone + H2O + NADP+ (R09423, EC 1.14.14.1, 1.14.14.-). Catalysed by cytochrome P450 family 1 subfamily A1: CYP1A1; cytochrome P450 family 2 subfamily A13: 129466953; cytochrome P450 family 3 subfamily A4: 129489604.
7,12-Dimethylbenz[a]anthracene => 7-Hydroxymethyl-12-methylbenz[a]anthracene. 7,12-Dimethylbenz[a]anthracene + Oxygen + NADPH + H+ <=> 7-Hydroxymethyl-12-methylbenz[a]anthracene + H2O + NADP+ (R09441, EC 1.14.14.-). Catalysed by cytochrome P450 family 2 subfamily B6: CYP2B6.
7-Hydroxymethyl-12-methylbenz[a]anthracene => 7-Hydroxymethyl-12-methylbenz[a]anthracene sulfate. 7-Hydroxymethyl-12-methylbenz[a]anthracene + 3'-Phosphoadenylyl sulfate <=> 7-Hydroxymethyl-12-methylbenz[a]anthracene sulfate + Adenosine 3',5'-bisphosphate (R09444, EC 2.8.2.14). Catalysed by bile-salt sulfotransferase: SULT2A1 (129460259).
7,12-Dimethylbenz[a]anthracene => 7,12-Dimethylbenz[a]anthracene 5,6-oxide. 7,12-Dimethylbenz[a]anthracene + Oxygen + NADPH + H+ <=> 7,12-Dimethylbenz[a]anthracene 5,6-oxide + H2O + NADP+ (R09442, EC 1.14.14.1). Catalysed by cytochrome P450 family 1 subfamily A1: CYP1A1; cytochrome P450 family 1 subfamily B1: CYP1B1.
7,12-Dimethylbenz[a]anthracene 5,6-oxide => trans-5,6-Dihydro-5,6-dihydroxy-7,12-dimethylbenz[a]anthracene. 7,12-Dimethylbenz[a]anthracene 5,6-oxide + H2O <=> trans-5,6-Dihydro-5,6-dihydroxy-7,12-dimethylbenz[a]anthracene (R09443, EC 3.3.2.9). Catalysed by microsomal epoxide hydrolase: EPHX1.

Name of this pathway: Metabolism of xenobiotics by cytochrome P450 - Symphalangus syndactylus (siamang)
KEGG pathway ssyn00980
Class: Metabolism > Xenobiotics biodegradation and metabolism
